XMP biosynthesis via de novo pathway in Xylanimonas ulmi

Class: Purine metabolism. Proteins placed by automatic annotation (unreviewed entries).

Sub-pathway: XMP from IMP
Step 1 of 1: IMP dehydrogenase (EC 1.1.1.205). Genes: guaB (EV386_3565, A0A4Q7M7W2)
  IMP + NAD(+) + H2O = XMP + NADH + H(+) [RHEA:11708]
